Organism: Pseudooceanicola pacificus. Proteins placed by automatic annotation (unreviewed entries).

Sub-pathway: UDP-N-acetyl-alpha-D-glucosamine from N-acetyl-alpha-D-glucosamine 1-phosphate
Step 1 of 1: UDP-N-acetylglucosamine diphosphorylase (EC 2.7.7.23); glucosamine-1-phosphate N-acetyltransferase (EC 2.3.1.157). Genes: glmU (GLS40_12780, A0A844W4Y7)
  N-acetyl-alpha-D-glucosamine 1-phosphate + UTP + H(+) = UDP-N-acetyl-alpha-D-glucosamine + diphosphate [RHEA:13509]
  alpha-D-glucosamine 1-phosphate + acetyl-CoA = N-acetyl-alpha-D-glucosamine 1-phosphate + CoA + H(+) [RHEA:13725]

Pathway: UDP-N-acetyl-alpha-D-glucosamine biosynthesis (nucleotide-sugar biosynthesis) in Pseudooceanicola pacificus.
